Pathway: Pantothenate and CoA biosynthesis - Apium graveolens (celery)
KEGG pathway agrv00770
Organism: Apium graveolens (celery) (Eukaryotes > Plants > Eudicots > Parsley family)
The steps and any description are KEGG's general ones. This genome's genes are matched to them by orthology.
Only part of this genome's gene assignments is listed here.
Class: Metabolism > Metabolism of cofactors and vitamins

## Coenzyme A biosynthesis, pantothenate => CoA (module M00120, complete in this genome)
1) Pantothenate => D-4'-Phosphopantothenate. ATP + Pantothenate <=> ADP + D-4'-Phosphopantothenate (R03018, EC 2.7.1.33). Catalysed by type II pantothenate kinase: 141725126.
2) D-4'-Phosphopantothenate => (R)-4'-Phosphopantothenoyl-L-cysteine. ATP + D-4'-Phosphopantothenate + L-Cysteine <=> AMP + Diphosphate + (R)-4'-Phosphopantothenoyl-L-cysteine (R04230, EC 6.3.2.51). Catalysed by phosphopantothenate---cysteine ligase (ATP): 141675032.
3) (R)-4'-Phosphopantothenoyl-L-cysteine => Pantetheine 4'-phosphate. (R)-4'-Phosphopantothenoyl-L-cysteine <=> Pantetheine 4'-phosphate + CO2 (R03269, EC 4.1.1.36). Catalysed by phosphopantothenoylcysteine decarboxylase: 141687482.
4) Pantetheine 4'-phosphate <=> Dephospho-CoA. ATP + Pantetheine 4'-phosphate <=> Diphosphate + Dephospho-CoA (R03035, EC 2.7.7.3). Catalysed by pantetheine-phosphate adenylyltransferase: 141659599.
5) Dephospho-CoA => CoA. Reaction R00130.

## Pyrimidine degradation, uracil => beta-alanine, thymine => 3-aminoisobutanoate (module M00046, complete in this genome)
1) Uracil <=> 5,6-Dihydrouracil. 5,6-Dihydrouracil + NADP+ <=> Uracil + NADPH + H+ (R00978, EC 1.3.1.2). Catalysed by dihydropyrimidine dehydrogenase (NADP+): 141672888.
2) 5,6-Dihydrouracil => 3-Ureidopropionate. 5,6-Dihydrouracil + H2O <=> 3-Ureidopropionate (R02269, EC 3.5.2.2). Catalysed by dihydropyrimidinase: 141659495.
3) 3-Ureidopropionate => beta-Alanine. 3-Ureidopropionate + H2O <=> beta-Alanine + CO2 + Ammonia (R00905, EC 3.5.1.6). Catalysed by beta-ureidopropionase: 141683149.
4) New starting compound: Thymine => (R)-5,6-Dihydrothymine. (R)-5,6-Dihydrothymine + NADP+ <=> Thymine + NADPH + H+ (R01415, EC 1.3.1.2). Catalysed by dihydropyrimidine dehydrogenase (NADP+): 141672888.
5) (R)-5,6-Dihydrothymine => (R)-3-Ureidoisobutyrate. (R)-5,6-Dihydrothymine + H2O <=> (R)-3-Ureidoisobutyrate (R03055, EC 3.5.2.2). Catalysed by dihydropyrimidinase: 141659495.
6) (R)-3-Ureidoisobutyrate => (R)-3-Amino-2-methylpropanoate. (R)-3-Ureidoisobutyrate + H2O <=> (R)-3-Amino-2-methylpropanoate + CO2 + Ammonia (R04666, EC 3.5.1.6). Catalysed by beta-ureidopropionase: 141683149.

## Pantothenate biosynthesis, 2-oxoisovalerate/spermine => pantothenate (module M00913, partly present)
1) 3-Methyl-2-oxobutanoic acid => 2-Dehydropantoate. 5,10-Methylenetetrahydrofolate + 3-Methyl-2-oxobutanoic acid + H2O <=> Tetrahydrofolate + 2-Dehydropantoate (R01226, EC 2.1.2.11). Catalysed by 3-methyl-2-oxobutanoate hydroxymethyltransferase: 141701235.
2) 2-Dehydropantoate <=> (R)-Pantoate. Reaction R02472.
3) New starting compound: Spermine => 3-Aminopropanal. Reaction R09076.
4) 3-Aminopropanal => beta-Alanine. 3-Aminopropanal + NAD+ + H2O <=> beta-Alanine + NADH + H+ (R00904, EC 1.2.1.3). Catalysed by aldehyde dehydrogenase (NAD+): 141667324.
5) (R)-Pantoate + beta-Alanine => Pantothenate. ATP + (R)-Pantoate + beta-Alanine <=> AMP + Diphosphate + Pantothenate (R02473, EC 6.3.2.1). Catalysed by pantoate--beta-alanine ligase: 141707598.

## Further reactions
- Pantetheine 4'-phosphate <=> Dephospho-CoA. Dephospho-CoA + H2O <=> Pantetheine 4'-phosphate + AMP (R03036, EC 3.6.1.9). Catalysed by ectonucleotide pyrophosphatase/phosphodiesterase family member 1/3: 141678200, 141692938.
- Pyruvate => (S)-2-Acetolactate. (S)-2-Acetolactate + CO2 <=> 2 Pyruvate (R00226, EC 2.2.1.6). Catalysed by acetolactate synthase I/III small subunit: 141686017.
- (S)-2-Acetolactate => (R)-2,3-Dihydroxy-3-methylbutanoate. (R)-2,3-Dihydroxy-3-methylbutanoate + NADP+ <=> (S)-2-Acetolactate + NADPH + H+ (R04439, EC 1.1.1.86). Catalysed by ketol-acid reductoisomerase: 141711589.
- (R)-2,3-Dihydroxy-3-methylbutanoate => 3-Methyl-2-oxobutanoic acid. (R)-2,3-Dihydroxy-3-methylbutanoate <=> 3-Methyl-2-oxobutanoic acid + H2O (R04441, EC 4.2.1.9). Catalysed by dihydroxy-acid dehydratase: 141724169.
- Pantetheine => Pantetheine 4'-phosphate. ATP + Pantetheine <=> ADP + Pantetheine 4'-phosphate (R02971, EC 2.7.1.33). Catalysed by type II pantothenate kinase: 141725126.
- N-((R)-Pantothenoyl)-L-cysteine => (R)-4'-Phosphopantothenoyl-L-cysteine. ATP + N-((R)-Pantothenoyl)-L-cysteine <=> ADP + (R)-4'-Phosphopantothenoyl-L-cysteine (R04391, EC 2.7.1.33). Catalysed by type II pantothenate kinase: 141725126.

## Modules complete in this genome
- Valine/isoleucine biosynthesis, pyruvate => valine / 2-oxobutanoate => isoleucine (M00019)
- Pyrimidine degradation, uracil => beta-alanine, thymine => 3-aminoisobutanoate (M00046)
- Coenzyme A biosynthesis, pantothenate => CoA (M00120)
